Pathway: Phenazine biosynthesis - Actinomadura welshii
KEGG pathway aws00405
Organism: Actinomadura welshii (Prokaryotes > Bacteria > Actinomycetota > Actinomadura)
Derived from the reference map by orthology, which does not show that the pathway is active here.
Class: Metabolism > Biosynthesis of other secondary metabolites

Reactions:
5-Methylphenazine-1-carboxylate => Pyocyanine. 5-Methylphenazine-1-carboxylate + NADH + Oxygen <=> Pyocyanine + NAD+ + CO2 + H2O (R11346, EC 1.14.13.218). Catalysed by 5-methylphenazine-1-carboxylate 1-monooxygenase: ACN3XK_20645, ACN3XK_22775.
Phenazine-1-carboxylate => 1-Hydroxyphenazine. Phenazine-1-carboxylate + NADH + Oxygen + H+ <=> 1-Hydroxyphenazine + NAD+ + CO2 + H2O (R11578, EC 1.14.13.218). Catalysed by 5-methylphenazine-1-carboxylate 1-monooxygenase: ACN3XK_20645, ACN3XK_22775.
